Peptidoglycan biosynthesis in Modestobacter caceresii

Class: Cell wall biogenesis. Proteins placed by automatic annotation (unreviewed entries).

Member: D-alanine--D-alanine ligase (EC 6.3.2.4). Genes: ddl (IN07_21525, A0A098Y0V5), ddl (IN07_02020, A0A098YD92)
  2 D-alanine + ATP = D-alanyl-D-alanine + ADP + phosphate + H(+) [RHEA:11224]
Member: UDP-N-acetylmuramate dehydrogenase (EC 1.3.1.98). Genes: murB (IN07_02120, A0A098YCZ6)
  UDP-N-acetyl-alpha-D-muramate + NADP(+) = UDP-N-acetyl-3-O-(1-carboxyvinyl)-alpha-D-glucosamine + NADPH + H(+) [RHEA:12248]
Member: glutamate racemase (EC 5.1.1.3). Genes: murI (IN07_03000, A0A098YCN3)
  L-glutamate = D-glutamate [RHEA:12813]
Member: UDP-N-acetylmuramoyl-L-alanine--D-glutamate ligase (EC 6.3.2.9). Genes: murD (IN07_22835, A0A098Y231)
  UDP-N-acetyl-alpha-D-muramoyl-L-alanine + D-glutamate + ATP = UDP-N-acetyl-alpha-D-muramoyl-L-alanyl-D-glutamate + ADP + phosphate + H(+) [RHEA:16429]
Member: UDP-N-acetylglucosamine 1-carboxyvinyltransferase (EC 2.5.1.7). Genes: murA (IN07_22005, A0A098Y2H8)
  phosphoenolpyruvate + UDP-N-acetyl-alpha-D-glucosamine = UDP-N-acetyl-3-O-(1-carboxyvinyl)-alpha-D-glucosamine + phosphate [RHEA:18681]
Member: UDP-N-acetylmuramate--L-alanine ligase (EC 6.3.2.8). Genes: murC (IN07_22850, A0A098Y1Z1)
  UDP-N-acetyl-alpha-D-muramate + L-alanine + ATP = UDP-N-acetyl-alpha-D-muramoyl-L-alanine + ADP + phosphate + H(+) [RHEA:23372]
Member: UDP-N-acetylmuramoyl-L-alanyl-D-glutamate--2,6-diaminopimelate ligase (EC 6.3.2.13). Genes: murE (IN07_22820, A0A098Y456)
  UDP-N-acetyl-alpha-D-muramoyl-L-alanyl-D-glutamate + meso-2,6-diaminopimelate + ATP = UDP-N-acetyl-alpha-D-muramoyl-L-alanyl-gamma-D-glutamyl-meso-2,6-diaminopimelate + ADP + phosphate + H(+) [RHEA:23676]
Member: UDP-N-acetylmuramoyl-tripeptide--D-alanyl-D-alanine ligase (EC 6.3.2.10). Genes: murF (IN07_22825, A0A098Y1Y4)
  D-alanyl-D-alanine + UDP-N-acetyl-alpha-D-muramoyl-L-alanyl-gamma-D-glutamyl-meso-2,6-diaminopimelate + ATP = UDP-N-acetyl-alpha-D-muramoyl-L-alanyl-gamma-D-glutamyl-meso-2,6-diaminopimeloyl-D-alanyl-D-alanine + ADP + phosphate + H(+) [RHEA:28374]
Member: phospho-N-acetylmuramoyl-pentapeptide-transferase (EC 2.7.8.13). Genes: mraY (IN07_22830, A0A098Y0M4)
  UDP-N-acetyl-alpha-D-muramoyl-L-alanyl-gamma-D-glutamyl-meso-2,6-diaminopimeloyl-D-alanyl-D-alanine + di-trans,octa-cis-undecaprenyl phosphate = di-trans,octa-cis-undecaprenyl diphospho-N-acetyl-alpha-D-muramoyl-L-alanyl-D-glutamyl-meso-2,6-diaminopimeloyl-D-alanyl-D-alanine + UMP [RHEA:28386]
Member: undecaprenyldiphospho-muramoylpentapeptide beta-N-acetylglucosaminyltransferase (EC 2.4.1.227). Genes: murG (IN07_22845, A0A098Y461)
  di-trans,octa-cis-undecaprenyl diphospho-N-acetyl-alpha-D-muramoyl-L-alanyl-D-glutamyl-meso-2,6-diaminopimeloyl-D-alanyl-D-alanine + UDP-N-acetyl-alpha-D-glucosamine = di-trans,octa-cis-undecaprenyl diphospho-[N-acetyl-alpha-D-glucosaminyl-(1->4)]-N-acetyl-alpha-D-muramoyl-L-alanyl-D-glutamyl-meso-2,6-diaminopimeloyl-D-alanyl-D-alanine + UDP + H(+) [RHEA:31227]
Other members. Genes: murE (IN07_08155, A0A098YBK6)
